One subsystem of EMBL GEMs Neiella marina J221, a genome-scale metabolic model of Neiella marina J221: 142 reactions and 59 genes.
The model file names no subsystems; reactions are grouped by the subsystem or pathway that their identifiers have in BiGG, VMH, KEGG or MetaCyc, so a group may be only a fragment of its pathway.

1. (S)-Propane-1,2-diol facilitated transport (periplasm)
   (S)-Propane-1,2-diol [periplasm] <-> (S)-Propane-1,2-diol [cytosol]

2. 1,4-alpha-D-glucan transport via ABC system (periplasm)
   ATP [cytosol] + H2O [cytosol] + 1,4-alpha-D-glucan [periplasm] -> 1,4-alpha-D-glucan [cytosol] + ADP [cytosol] + H+ [cytosol] + Phosphate [cytosol]
   Genes: WP_087507174.1 and WP_087507175.1 and WP_087507176.1 and WP_087507177.1

3. D Glycerate 2 phosphate phosphate antiporter periplasm
   Phosphate [cytosol] + D-Glycerate 2-phosphate [periplasm] -> D-Glycerate 2-phosphate [cytosol] + Phosphate [periplasm]

4. H+/Isovalerate symport (periplasm)
   H+ [periplasm] + 3-Methylbutanoic acid [periplasm] -> H+ [cytosol] + 3-Methylbutanoic acid [cytosol]
   Genes: WP_087505856.1

5. Na+/Isovalerate symport (periplasm)
   Sodium [periplasm] + 3-Methylbutanoic acid [periplasm] -> Sodium [cytosol] + 3-Methylbutanoic acid [cytosol]
   Genes: WP_087505856.1

6. 3 Phospho D glycerate phosphate antiporter periplasm
   Phosphate [cytosol] + 3-Phospho-D-glycerate [periplasm] -> 3-Phospho-D-glycerate [cytosol] + Phosphate [periplasm]

7. 4 hydroxyphenylacetate transport in via proton symport periplasm
   H+ [periplasm] + 4-Hydroxyphenylacetate [periplasm] -> H+ [cytosol] + 4-Hydroxyphenylacetate [cytosol]
   Genes: WP_087504784.1

8. 4-hydroxy-L-threonine transport
   H+ [periplasm] + 4-Hydroxy-L-threonine [periplasm] <-> 4-Hydroxy-L-threonine [cytosol] + H+ [cytosol]

9. 5-Dehydro-D-gluconate transport via proton symport, reversible (periplasm)
   5-Dehydro-D-gluconate [periplasm] + H+ [periplasm] <-> 5-Dehydro-D-gluconate [cytosol] + H+ [cytosol]

10. 4-aminobutyrate transport in via proton symport (periplasm)
   4-Aminobutanoate [periplasm] + H+ [periplasm] -> 4-Aminobutanoate [cytosol] + H+ [cytosol]

11. Acetaldehyde reversible transport (periplasm)
   Acetaldehyde [periplasm] <-> Acetaldehyde [cytosol]
   Genes: none (spontaneous)

12. Cisaconitate transport periplasm
   Cis-Aconitate [periplasm] -> Cis-Aconitate [cytosol]

13. O-Acetyl-L-serine export via facilitated transport
   O-Acetyl-L-serine [cytosol] -> O-Acetyl-L-serine [periplasm]
   Genes: WP_087505329.1 or WP_087505826.1

14. Acetate reversible transport via proton symport (periplasm)
   Acetate [periplasm] + H+ [periplasm] <-> Acetate [cytosol] + H+ [cytosol]
   Genes: WP_087505856.1

15. Na+/Acetate symport (periplasm)
   Acetate [periplasm] + Sodium [periplasm] <-> Acetate [cytosol] + Sodium [cytosol]
   Genes: WP_087505856.1

16. Adenine transport via proton symport (reversible) (periplasm)
   Adenine [periplasm] + H+ [periplasm] <-> Adenine [cytosol] + H+ [cytosol]
   Genes: WP_087505290.1 or WP_087505509.1

17. Adenosine transport in via proton symport (periplasm)
   Adenosine [periplasm] + H+ [periplasm] <-> Adenosine [cytosol] + H+ [cytosol]

18. L-alanine transport in via sodium symport (periplasm)
   L-Alanine [periplasm] + Sodium [periplasm] -> L-Alanine [cytosol] + Sodium [cytosol]
   Genes: WP_087507642.1

19. L-arabinose transport via proton symport (periplasm)
   L-Arabinose [periplasm] + H+ [periplasm] <-> L-Arabinose [cytosol] + H+ [cytosol]
   Genes: WP_087506997.1

20. Arsenite transporter via sodium antiport (periplasm)
   Arsenite [cytosol] + Sodium [periplasm] -> Sodium [cytosol] + Arsenite [periplasm]
   Genes: WP_087507516.1

21. L-aspartate transport in via proton symport (periplasm)
   L-Aspartate [periplasm] + H+ [periplasm] -> L-Aspartate [cytosol] + H+ [cytosol]
   Genes: WP_087505111.1 or WP_087506656.1

22. Butanol transport via proton symport (periplasm)
   H+ [periplasm] + Butanol [periplasm] <-> H+ [cytosol] + Butanol [cytosol]

23. Butyrate transport via proton symport, reversible (periplasm)
   Butyrate (n-C4:0) [periplasm] + H+ [periplasm] <-> Butyrate (n-C4:0) [cytosol] + H+ [cytosol]
   Genes: WP_087505856.1

24. Butyrate transport via sodium symport (periplasm)
   Butyrate (n-C4:0) [periplasm] + Sodium [periplasm] -> Butyrate (n-C4:0) [cytosol] + Sodium [cytosol]
   Genes: WP_087505856.1

25. Cellobiose transport via PEPPyr PTS
   Phosphoenolpyruvate [cytosol] + Cellobiose [extracellular space] -> Pyruvate [cytosol] + 6pgg c [cytosol]

26. Pyruvate reversible transport via proton symport (periplasm)
   H+ [periplasm] + Pyruvate [periplasm] <-> H+ [cytosol] + Pyruvate [cytosol]
   Genes: WP_087505856.1

27. Chitobiose transport via PEP:Pyr PTS (periplasm)
   Phosphoenolpyruvate [cytosol] + N,N'-diacetylchitobiose [periplasm] -> Diacetylchitobiose-6-phosphate [cytosol] + Pyruvate [cytosol]
   Genes: WP_087504954.1

28. CO2 transporter via diffusion (periplasm)
   CO2 [periplasm] <-> CO2 [cytosol]
   Genes: none (spontaneous)

29. Cytosine transport in via proton symport (periplasm)
   Cytosine [periplasm] + H+ [periplasm] -> Cytosine [cytosol] + H+ [cytosol]
   Genes: WP_087505508.1

30. Cyanate transport via proton symport (periplasm)
   Cyanate [periplasm] + H+ [periplasm] -> Cyanate [cytosol] + H+ [cytosol]

31. L-cysteine export via facilitated transport
   L-Cysteine [cytosol] -> L-Cysteine [periplasm]
   Genes: WP_087505329.1 or WP_087505826.1

32. Deoxy D ribose transport via proton symport periplasm
   H+ [periplasm] + Deoxyribose [periplasm] <-> H+ [cytosol] + Deoxyribose [cytosol]

33. 1-deoxy-d-xyluose transport
   H+ [periplasm] + 1-deoxy-D-xylulose [periplasm] -> 1-deoxy-D-xylulose [cytosol] + H+ [cytosol]

34. Ethanol reversible transport via diffusion (periplasm)
   Ethanol [periplasm] <-> Ethanol [cytosol]
   Genes: none (spontaneous)

35. Fatty-acid--CoA ligase (isobutanoate transport via vectoral Co-A coupling)
   ATP [cytosol] + CoA [cytosol] + H+ [periplasm] + Isobutyrate [periplasm] -> AMP [cytosol] + H+ [cytosol] + Diphosphate [cytosol] + Isobutyryl-CoA [cytosol]
   Genes: WP_087506671.1

36. Fatty-acid--CoA ligase (butanoate transport via vectoral Co-A coupling)
   ATP [cytosol] + CoA [cytosol] + Butyrate (n-C4:0) [periplasm] + H+ [periplasm] -> AMP [cytosol] + Butanoyl-CoA [cytosol] + H+ [cytosol] + Diphosphate [cytosol]
   Genes: WP_087506671.1

37. Fatty-acid--CoA ligase (isovalerate transport via vectoral Co-A coupling)
   ATP [cytosol] + CoA [cytosol] + H+ [periplasm] + 3-Methylbutanoic acid [periplasm] -> AMP [cytosol] + H+ [cytosol] + Diphosphate [cytosol] + Isovaleryl-CoA [cytosol]
   Genes: WP_087506671.1

38. Formaldehyde transport via diffusion (periplasm)
   Formaldehyde [periplasm] <-> Formaldehyde [cytosol]
   Genes: none (spontaneous)

39. Iron (II) transport via ABC system (GTP) (periplasm)
   GTP [cytosol] + H2O [cytosol] + Fe2+ [periplasm] -> Fe2+ [cytosol] + GDP [cytosol] + H+ [cytosol] + Phosphate [cytosol]
   Genes: WP_087505762.1

40. Iron (III) transport via ABC system (GTP) (periplasm)
   GTP [cytosol] + H2O [cytosol] + Fe3+ [periplasm] -> Fe3+ [cytosol] + GDP [cytosol] + H+ [cytosol] + Phosphate [cytosol]
   Genes: WP_087505762.1

41. Enterochelin transport (secretion)
   Enterochelin [cytosol] + H+ [periplasm] -> H+ [cytosol] + Enterochelin [periplasm]

42. Ferrioxamine B fe transport via ABC system periplasm
   ATP [cytosol] + H2O [cytosol] + Ferrioxamine-B-fe [periplasm] -> ADP [cytosol] + H+ [cytosol] + Phosphate [cytosol] + Ferrioxamine-B-fe [cytosol]

43. Ferrioxamine B facilitated transport periplasm
   Ferrioxamine-B [periplasm] <-> Ferrioxamine-B [cytosol]

44. Formamide transport
   Formamide [cytosol] <-> Formamide [periplasm]

45. D-fructuronate transport via proton symport, reversible (periplasm)
   D-Fructuronate [periplasm] + H+ [periplasm] <-> D-Fructuronate [cytosol] + H+ [cytosol]

46. Sn-glycerol-3-phosphocholine transport via ABC system (periplasm)
   ATP [cytosol] + H2O [cytosol] + Sn-Glycero-3-phosphocholine [periplasm] -> ADP [cytosol] + Sn-Glycero-3-phosphocholine [cytosol] + H+ [cytosol] + Phosphate [cytosol]

47. Sn-glycerol-3-phosphoethanolamine transport via ABC system (periplasm)
   ATP [cytosol] + H2O [cytosol] + Sn-Glycero-3-phospho-1-inositol [periplasm] -> ADP [cytosol] + Sn-Glycero-3-phospho-1-inositol [cytosol] + H+ [cytosol] + Phosphate [cytosol]

48. Sn-glycerol-3-phosphoserine transport via ABC system (periplasm)
   ATP [cytosol] + H2O [cytosol] + Glycerophosphoserine [periplasm] -> ADP [cytosol] + Glycerophosphoserine [cytosol] + H+ [cytosol] + Phosphate [cytosol]

49. L-galactonate transport via proton symport (periplasm)
   L-Galactonate [periplasm] + H+ [periplasm] -> L-Galactonate [cytosol] + H+ [cytosol]

50. D-galactonate transport via proton symport (periplasm)
   D-Galactonate [periplasm] + H+ [periplasm] -> D-Galactonate [cytosol] + H+ [cytosol]
   Genes: WP_087505918.1

51. D-galacturonate transport via proton symport, reversible (periplasm)
   D-Galacturonate [periplasm] + H+ [periplasm] <-> D-Galacturonate [cytosol] + H+ [cytosol]
   Genes: WP_087504317.1 or WP_087506229.1

52. D-glucose transport in via proton symport (periplasm)
   D-Glucose [periplasm] + H+ [periplasm] -> D-Glucose [cytosol] + H+ [cytosol]
   Genes: WP_087505224.1

53. D-glucuronate transport via proton symport, reversible (periplasm)
   D-Glucuronate [periplasm] + H+ [periplasm] <-> D-Glucuronate [cytosol] + H+ [cytosol]
   Genes: WP_087504317.1 or WP_087506229.1

54. L-glutamate transport via proton symport, reversible (periplasm)
   L-Glutamate [periplasm] + H+ [periplasm] <-> L-Glutamate [cytosol] + H+ [cytosol]
   Genes: WP_087505111.1 or WP_087506656.1 or (WP_087504087.1 and WP_087504973.1 and WP_087504974.1)

55. Na+/glutamate symport (periplasm)
   L-Glutamate [periplasm] + Sodium [periplasm] -> L-Glutamate [cytosol] + Sodium [cytosol]
   Genes: WP_087507064.1

56. Sn-Glycerol 2-phosphate transport via ABC system (periplasm)
   ATP [cytosol] + H2O [cytosol] + Glycerol 2-phosphate [periplasm] -> ADP [cytosol] + Glycerol 2-phosphate [cytosol] + H+ [cytosol] + Phosphate [cytosol]

57. Glycerol transport via channel (periplasm)
   Glycerol [cytosol] <-> Glycerol [periplasm]
   Genes: none (spontaneous)

58. Glycine transport in via sodium symport (periplasm)
   Glycine [periplasm] + Sodium [periplasm] -> Glycine [cytosol] + Sodium [cytosol]
   Genes: WP_087507642.1

59. Glutathione export via ABC system (cytoplasm to periplasm)
   ATP [cytosol] + Reduced glutathione [cytosol] + H2O [cytosol] -> ADP [cytosol] + H+ [cytosol] + Phosphate [cytosol] + Reduced glutathione [periplasm]
   Genes: WP_087507592.1

60. Guanine transport in via proton symport (periplasm)
   Guanine [periplasm] + H+ [periplasm] -> Guanine [cytosol] + H+ [cytosol]
   Genes: WP_087505290.1

61. Bicarbonate transport (Na/HCO3 cotransport periplasme)
   Sodium [periplasm] + Bicarbonate [periplasm] -> Bicarbonate [cytosol] + Sodium [cytosol]
   Genes: WP_087505332.1

62. H2O transport via diffusion (periplasm)
   H2O [periplasm] <-> H2O [cytosol]
   Genes: WP_087504190.1 (can also be spontaneous)

63. H2s transport (periplasm)
   Hydrogen sulfide [cytosol] -> Hydrogen sulfide [periplasm]
   Genes: none (spontaneous)

64. Hydrogen transport diffusion (periplasm)
   H2 [periplasm] <-> H2 [cytosol]
   Genes: none (spontaneous)

65. 3-hydroxycinnamic acid transport via proton symport, reversible (periplasm)
   3-hydroxycinnamic acid [periplasm] + H+ [periplasm] <-> 3-hydroxycinnamic acid [cytosol] + H+ [cytosol]

66. Hexanoate transport via proton symport, reversible (periplasm)
   H+ [periplasm] + Hexanoate (n-C6:0) [periplasm] <-> H+ [cytosol] + Hexanoate (n-C6:0) [cytosol]

67. L-homoserineserine efflux via proton symport
   L-Homoserine [cytosol] + H+ [periplasm] -> H+ [cytosol] + L-Homoserine [periplasm]
   Genes: WP_087507319.1

68. ICITt kt
   H+ [periplasm] + Isocitrate [periplasm] <-> H+ [cytosol] + Isocitrate [cytosol]

69. L-isoleucine reversible transport via proton symport (periplasm)
   H+ [periplasm] + L-Isoleucine [periplasm] <-> H+ [cytosol] + L-Isoleucine [cytosol]
   Genes: WP_087507656.1

70. Indole transport via proton symport, irreversible (periplasm)
   H+ [cytosol] + Indole [cytosol] -> H+ [periplasm] + Indole [periplasm]
   Genes: WP_087505873.1 or (WP_087505872.1 and WP_087505873.1) or (WP_087505872.1 and WP_087505873.1 and WP_087506096.1)

71. Na+/myo-inositol symporter (periplasm)
   Myo-Inositol [periplasm] + Sodium [periplasm] -> Myo-Inositol [cytosol] + Sodium [cytosol]
   Genes: WP_087505195.1

72. KDO(2)-lipid IV A transport via ABC system (periplasm)
   ATP [cytosol] + H2O [cytosol] + KDO(2)-lipid IV(A) [cytosol] -> ADP [cytosol] + H+ [cytosol] + Phosphate [cytosol] + KDO(2)-lipid IV(A) [periplasm]
   Genes: WP_087504320.1 or WP_087505584.1

73. L-alanyl-D-glutamate transport in via proton symport (periplasm)
   L-alanine-D-glutamate [periplasm] + H+ [periplasm] -> L-alanine-D-glutamate [cytosol] + H+ [cytosol]
   Genes: WP_087505709.1

74. L-alanyl-L-glutamate transport in via proton symport (periplasm)
   L-alanine-L-glutamate [periplasm] + H+ [periplasm] -> L-alanine-L-glutamate [cytosol] + H+ [cytosol]
   Genes: WP_087505709.1

75. L-leucine reversible transport via proton symport (periplasm)
   H+ [periplasm] + L-Leucine [periplasm] <-> H+ [cytosol] + L-Leucine [cytosol]
   Genes: WP_087507656.1

76. Maltose transport via ABC system (periplasm), EC 3.6.3.19
   ATP [cytosol] + H2O [cytosol] + Maltose [periplasm] -> ADP [cytosol] + H+ [cytosol] + Maltose [cytosol] + Phosphate [cytosol]
   Genes: WP_087507174.1 and WP_087507175.1 and WP_087507176.1 and WP_087507177.1

77. Maltohexaose transport via ABC system (periplasm)
   ATP [cytosol] + H2O [cytosol] + Maltohexaose [periplasm] -> ADP [cytosol] + H+ [cytosol] + Maltohexaose [cytosol] + Phosphate [cytosol]
   Genes: WP_087507174.1 and WP_087507175.1 and WP_087507176.1 and WP_087507177.1

78. Maltopentaose transport via ABC system (periplasm)
   ATP [cytosol] + H2O [cytosol] + Maltopentaose [periplasm] -> ADP [cytosol] + H+ [cytosol] + Maltopentaose [cytosol] + Phosphate [cytosol]
   Genes: WP_087507174.1 and WP_087507175.1 and WP_087507176.1 and WP_087507177.1

79. Maltotriose transport via ABC system (periplasm), EC 3.6.3
   ATP [cytosol] + H2O [cytosol] + Maltotriose [periplasm] -> ADP [cytosol] + H+ [cytosol] + Maltotriose [cytosol] + Phosphate [cytosol]
   Genes: WP_087507174.1 and WP_087507175.1 and WP_087507176.1 and WP_087507177.1

80. Maltotetraose transport via ABC system (periplasm), EC 3.6.3
   ATP [cytosol] + H2O [cytosol] + Maltotetraose [periplasm] -> ADP [cytosol] + H+ [cytosol] + Maltotetraose [cytosol] + Phosphate [cytosol]
   Genes: WP_087507174.1 and WP_087507175.1 and WP_087507176.1 and WP_087507177.1

81. Methanol reversible transport via diffusion (periplasm)
   Methanol [periplasm] <-> Methanol [cytosol]
   Genes: none (spontaneous)

82. Nicotinic acid transport via proton symport  periplasm
   H+ [periplasm] + Nicotinate [periplasm] -> H+ [cytosol] + Nicotinate [cytosol]

83. NMN permease (periplasm)
   NMN [periplasm] -> NMN [cytosol]

84. Nitrate transport via ABC system (periplasm), EC 3.6.3.26
   ATP [cytosol] + H2O [cytosol] + Nitrate [periplasm] -> ADP [cytosol] + H+ [cytosol] + Nitrate [cytosol] + Phosphate [cytosol]
   Genes: WP_087504126.1 and WP_087505991.1

85. Oxaloacetate transport via proton symport 2 H  periplasm
   2 H+ [periplasm] + Oxaloacetate [periplasm] -> 2 H+ [cytosol] + Oxaloacetate [cytosol]

86. Phosphatidate transport via ABC system (n-C12:0, periplasm)
   ATP [cytosol] + H2O [cytosol] + 1,2-didodecanoyl-sn-glycerol 3-phosphate [cytosol] -> ADP [cytosol] + H+ [cytosol] + Phosphate [cytosol] + 1,2-didodecanoyl-sn-glycerol 3-phosphate [periplasm]
   Genes: WP_087504320.1 or WP_087505584.1

87. Phosphatidate transport via ABC system (n-C14:0, periplasm)
   ATP [cytosol] + H2O [cytosol] + 1,2-ditetradecanoyl-sn-glycerol 3-phosphate [cytosol] -> ADP [cytosol] + H+ [cytosol] + Phosphate [cytosol] + 1,2-ditetradecanoyl-sn-glycerol 3-phosphate [periplasm]
   Genes: WP_087504320.1 or WP_087505584.1

88. Phosphatidate transport via ABC system (n-C14:1, periplasm)
   ATP [cytosol] + H2O [cytosol] + 1,2-ditetradec-7-enoyl-sn-glycerol 3-phosphate [cytosol] -> ADP [cytosol] + H+ [cytosol] + Phosphate [cytosol] + 1,2-ditetradec-7-enoyl-sn-glycerol 3-phosphate [periplasm]
   Genes: WP_087504320.1 or WP_087505584.1

89. Phosphatidate transport via ABC system (n-C16:0, periplasm)
   ATP [cytosol] + H2O [cytosol] + 1,2-dihexadecanoyl-sn-glycerol 3-phosphate [cytosol] -> ADP [cytosol] + H+ [cytosol] + Phosphate [cytosol] + 1,2-dihexadecanoyl-sn-glycerol 3-phosphate [periplasm]
   Genes: WP_087504320.1 or WP_087505584.1

90. Phosphatidate transport via ABC system (n-C16:1, periplasm)
   ATP [cytosol] + H2O [cytosol] + 1,2-dihexadec-9-enoyl-sn-glycerol 3-phosphate [cytosol] -> ADP [cytosol] + H+ [cytosol] + Phosphate [cytosol] + 1,2-dihexadec-9-enoyl-sn-glycerol 3-phosphate [periplasm]
   Genes: WP_087504320.1 or WP_087505584.1

91. Phosphatidate transport via ABC system (n-C18:0, periplasm)
   ATP [cytosol] + H2O [cytosol] + 1,2-dioctadecanoyl-sn-glycerol 3-phosphate [cytosol] -> ADP [cytosol] + H+ [cytosol] + Phosphate [cytosol] + 1,2-dioctadecanoyl-sn-glycerol 3-phosphate [periplasm]
   Genes: WP_087504320.1 or WP_087505584.1

92. Phosphatidate transport via ABC system (n-C18:1, periplasm)
   ATP [cytosol] + H2O [cytosol] + 1,2-dioctadec-11-enoyl-sn-glycerol 3-phosphate [cytosol] -> ADP [cytosol] + H+ [cytosol] + Phosphate [cytosol] + 1,2-dioctadec-11-enoyl-sn-glycerol 3-phosphate [periplasm]
   Genes: WP_087504320.1 or WP_087505584.1

93. Phenylacetic acid transport via sodium symport MSF
   Sodium [periplasm] + Phenylacetic acid [periplasm] <-> Sodium [cytosol] + Phenylacetic acid [cytosol]

94. Phosphatidylethanolamine transport via ABC system (n-C12:0, periplasm)
   ATP [cytosol] + H2O [cytosol] + Phosphatidylethanolamine (didodecanoyl, n-C12:0) [cytosol] -> ADP [cytosol] + H+ [cytosol] + Phosphate [cytosol] + Phosphatidylethanolamine (didodecanoyl, n-C12:0) [periplasm]
   Genes: WP_087504320.1 or WP_087505584.1

95. Phosphatidylethanolamine transport via ABC system (n-C14:0, periplasm)
   ATP [cytosol] + H2O [cytosol] + Phosphatidylethanolamine (ditetradecanoyl, n-C14:0) [cytosol] -> ADP [cytosol] + H+ [cytosol] + Phosphate [cytosol] + Phosphatidylethanolamine (ditetradecanoyl, n-C14:0) [periplasm]
   Genes: WP_087504320.1 or WP_087505584.1

96. Phosphatidylethanolamine transport via ABC system (n-C14:1, periplasm)
   ATP [cytosol] + H2O [cytosol] + Phosphatidylethanolamine (ditetradec-7-enoyl, n-C14:1) [cytosol] -> ADP [cytosol] + H+ [cytosol] + Phosphate [cytosol] + Phosphatidylethanolamine (ditetradec-7-enoyl, n-C14:1) [periplasm]
   Genes: WP_087504320.1 or WP_087505584.1

97. Phosphatidylethanolamine transport via ABC system (n-C16:0, periplasm)
   ATP [cytosol] + H2O [cytosol] + Phosphatidylethanolamine (dihexadecanoyl, n-C16:0) [cytosol] -> ADP [cytosol] + H+ [cytosol] + Phosphate [cytosol] + Phosphatidylethanolamine (dihexadecanoyl, n-C16:0) [periplasm]
   Genes: WP_087504320.1 or WP_087505584.1

98. Phosphatidylethanolamine transport via ABC system (n-C16:1, periplasm)
   ATP [cytosol] + H2O [cytosol] + Phosphatidylethanolamine (dihexadec-9enoyl, n-C16:1) [cytosol] -> ADP [cytosol] + H+ [cytosol] + Phosphate [cytosol] + Phosphatidylethanolamine (dihexadec-9enoyl, n-C16:1) [periplasm]
   Genes: WP_087504320.1 or WP_087505584.1

99. Phosphatidylethanolamine transport via ABC system (n-C18:0, periplasm)
   ATP [cytosol] + H2O [cytosol] + Phosphatidylethanolamine (dioctadecanoyl, n-C18:0) [cytosol] -> ADP [cytosol] + H+ [cytosol] + Phosphate [cytosol] + Phosphatidylethanolamine (dioctadecanoyl, n-C18:0) [periplasm]
   Genes: WP_087504320.1 or WP_087505584.1

100. Phosphatidylethanolamine transport via ABC system (n-C18:1, periplasm)
   ATP [cytosol] + H2O [cytosol] + Phosphatidylethanolamine (dioctadec-11-enoyl, n-C18:1) [cytosol] -> ADP [cytosol] + H+ [cytosol] + Phosphate [cytosol] + Phosphatidylethanolamine (dioctadec-11-enoyl, n-C18:1) [periplasm]
   Genes: WP_087504320.1 or WP_087505584.1

101. Phosphatidylglycerol transport via ABC system (n-C12:0, periplasm)
   ATP [cytosol] + H2O [cytosol] + Phosphatidylglycerol (didodecanoyl, n-C12:0) [cytosol] -> ADP [cytosol] + H+ [cytosol] + Phosphate [cytosol] + Phosphatidylglycerol (didodecanoyl, n-C12:0) [periplasm]
   Genes: WP_087504320.1 or WP_087505584.1

102. Phosphatidylglycerol transport via ABC system (n-C14:0, periplasm)
   ATP [cytosol] + H2O [cytosol] + Phosphatidylglycerol (ditetradecanoyl, n-C14:0) [cytosol] -> ADP [cytosol] + H+ [cytosol] + Phosphate [cytosol] + Phosphatidylglycerol (ditetradecanoyl, n-C14:0) [periplasm]
   Genes: WP_087504320.1 or WP_087505584.1

103. Phosphatidylglycerol transport via ABC system (n-C14:1, periplasm)
   ATP [cytosol] + H2O [cytosol] + Phosphatidylglycerol (ditetradec-7-enoyl, n-C14:1) [cytosol] -> ADP [cytosol] + H+ [cytosol] + Phosphate [cytosol] + Phosphatidylglycerol (ditetradec-7-enoyl, n-C14:1) [periplasm]
   Genes: WP_087504320.1 or WP_087505584.1

104. Phosphatidylglycerol transport via ABC system (n-C16:0, periplasm)
   ATP [cytosol] + H2O [cytosol] + Phosphatidylglycerol (dihexadecanoyl, n-C16:0) [cytosol] -> ADP [cytosol] + H+ [cytosol] + Phosphate [cytosol] + Phosphatidylglycerol (dihexadecanoyl, n-C16:0) [periplasm]
   Genes: WP_087504320.1 or WP_087505584.1

105. Phosphatidylglycerol transport via ABC system (n-C16:1, periplasm)
   ATP [cytosol] + H2O [cytosol] + Phosphatidylglycerol (dihexadec-9-enoyl, n-C16:1) [cytosol] -> ADP [cytosol] + H+ [cytosol] + Phosphate [cytosol] + Phosphatidylglycerol (dihexadec-9-enoyl, n-C16:1) [periplasm]
   Genes: WP_087504320.1 or WP_087505584.1

106. Phosphatidylglycerol transport via ABC system (n-C18:0, periplasm)
   ATP [cytosol] + H2O [cytosol] + Phosphatidylglycerol (dioctadecanoyl, n-C18:0) [cytosol] -> ADP [cytosol] + H+ [cytosol] + Phosphate [cytosol] + Phosphatidylglycerol (dioctadecanoyl, n-C18:0) [periplasm]
   Genes: WP_087504320.1 or WP_087505584.1

107. Phosphatidylglycerol transport via ABC system (n-C18:1, periplasm)
   ATP [cytosol] + H2O [cytosol] + Phosphatidylglycerol (dioctadec-11-enoyl, n-C18:1) [cytosol] -> ADP [cytosol] + H+ [cytosol] + Phosphate [cytosol] + Phosphatidylglycerol (dioctadec-11-enoyl, n-C18:1) [periplasm]
   Genes: WP_087504320.1 or WP_087505584.1

108. Phosphatidylglycerophosphate transport via ABC system (n-C12:0, periplasm)
   ATP [cytosol] + H2O [cytosol] + Phosphatidylglycerophosphate (didodecanoyl, n-C12:0) [cytosol] -> ADP [cytosol] + H+ [cytosol] + Phosphate [cytosol] + Phosphatidylglycerophosphate (didodecanoyl, n-C12:0) [periplasm]
   Genes: WP_087504320.1 or WP_087505584.1

109. Phosphatidylglycerophosphate transport via ABC system (n-C14:0, periplasm)
   ATP [cytosol] + H2O [cytosol] + Phosphatidylglycerophosphate (ditetradecanoyl, n-C14:0) [cytosol] -> ADP [cytosol] + H+ [cytosol] + Phosphate [cytosol] + Phosphatidylglycerophosphate (ditetradecanoyl, n-C14:0) [periplasm]
   Genes: WP_087504320.1 or WP_087505584.1

110. Phosphatidylglycerophosphate transport via ABC system (n-C14:1, periplasm)
   ATP [cytosol] + H2O [cytosol] + Phosphatidylglycerophosphate (ditetradec-7-enoyl, n-C14:1) [cytosol] -> ADP [cytosol] + H+ [cytosol] + Phosphate [cytosol] + Phosphatidylglycerophosphate (ditetradec-7-enoyl, n-C14:1) [periplasm]
   Genes: WP_087504320.1 or WP_087505584.1

111. Phosphatidylglycerophosphate transport via ABC system (n-C16:0, periplasm)
   ATP [cytosol] + H2O [cytosol] + Phosphatidylglycerophosphate (dihexadecanoyl, n-C16:0) [cytosol] -> ADP [cytosol] + H+ [cytosol] + Phosphate [cytosol] + Phosphatidylglycerophosphate (dihexadecanoyl, n-C16:0) [periplasm]
   Genes: WP_087504320.1 or WP_087505584.1

112. Phosphatidylglycerophosphate transport via ABC system (n-C16:1, periplasm)
   ATP [cytosol] + H2O [cytosol] + Phosphatidylglycerophosphate (dihexadec-9-enoyl, n-C16:1) [cytosol] -> ADP [cytosol] + H+ [cytosol] + Phosphate [cytosol] + Phosphatidylglycerophosphate (dihexadec-9-enoyl, n-C16:1) [periplasm]
   Genes: WP_087504320.1 or WP_087505584.1

113. Phosphatidylglycerophosphate transport via ABC system (n-C18:0, periplasm)
   ATP [cytosol] + H2O [cytosol] + Phosphatidylglycerophosphate (dioctadecanoyl, n-C18:0) [cytosol] -> ADP [cytosol] + H+ [cytosol] + Phosphate [cytosol] + Phosphatidylglycerophosphate (dioctadecanoyl, n-C18:0) [periplasm]
   Genes: WP_087504320.1 or WP_087505584.1

114. Phosphatidylglycerophosphate transport via ABC system (n-C18:1, periplasm)
   ATP [cytosol] + H2O [cytosol] + Phosphatidylglycerophosphate (dioctadec-11-enoyl, n-C18:1) [cytosol] -> ADP [cytosol] + H+ [cytosol] + Phosphate [cytosol] + Phosphatidylglycerophosphate (dioctadec-11-enoyl, n-C18:1) [periplasm]
   Genes: WP_087504320.1 or WP_087505584.1

115. H+/Propionate symporter (periplasm)
   H+ [periplasm] + Propionate (n-C3:0) [periplasm] -> H+ [cytosol] + Propionate (n-C3:0) [cytosol]
   Genes: WP_087505856.1

116. Na+/Propionate symporter (periplasm)
   Sodium [periplasm] + Propionate (n-C3:0) [periplasm] -> Sodium [cytosol] + Propionate (n-C3:0) [cytosol]
   Genes: WP_087505856.1 or WP_087507282.1

117. 3-phenylpropionate transport via proton symport, reversible (periplasm)
   H+ [periplasm] + Phenylpropanoate [periplasm] <-> H+ [cytosol] + Phenylpropanoate [cytosol]
   Genes: WP_087507627.1

118. L-Prolinylglycine (Pro-Gly) transport via ABC system (periplasm)
   ATP [cytosol] + H2O [cytosol] + L-Prolinylglycine [periplasm] -> ADP [cytosol] + H+ [cytosol] + Phosphate [cytosol] + L-Prolinylglycine [cytosol]

119. Na+/Proline-L symporter (periplasm)
   Sodium [periplasm] + L-Proline [periplasm] -> Sodium [cytosol] + L-Proline [cytosol]
   Genes: WP_087507282.1

120. Putrescine transport via ABC system (periplasm), EC 3.6.3.31
   ATP [cytosol] + H2O [cytosol] + Putrescine [periplasm] -> ADP [cytosol] + H+ [cytosol] + Phosphate [cytosol] + Putrescine [cytosol]
   Genes: WP_087506460.1 or (WP_087505892.1 and WP_087505893.1 and WP_087505894.1 and WP_087505895.1)

121. Pyridoxamine import
   Pyridoxamine [periplasm] -> Pyridoxamine [cytosol]

122. Pyruvate transport via sodium symport
   Sodium [periplasm] + Pyruvate [periplasm] -> Sodium [cytosol] + Pyruvate [cytosol]
   Genes: WP_087505856.1

123. D-ribose transport via ABC system (periplasm), EC 3.6.3.17
   ATP [cytosol] + H2O [cytosol] + D-Ribose [periplasm] -> ADP [cytosol] + H+ [cytosol] + Phosphate [cytosol] + D-Ribose [cytosol]
   Genes: WP_087505317.1

124. Salmochelin S4 transport via ABC system periplasm
   ATP [cytosol] + H2O [cytosol] + Salmochelin-S4 [cytosol] -> ADP [cytosol] + H+ [cytosol] + Phosphate [cytosol] + Salmochelin-S4 [periplasm]

125. Salicin transport via PEPPyr  periplasm
   Phosphoenolpyruvate [cytosol] + Salicin [periplasm] -> Pyruvate [cytosol] + Salicin 6-phosphate [cytosol]

126. Spermidine transport via ABC system (periplasm), EC 3.6.3.31
   ATP [cytosol] + H2O [cytosol] + Spermidine [periplasm] -> ADP [cytosol] + H+ [cytosol] + Phosphate [cytosol] + Spermidine [cytosol]
   Genes: WP_087505892.1 and WP_087505893.1 and WP_087505894.1 and WP_087505895.1

127. Sucrose transport via PEP:Pyr  (periplasm)
   Phosphoenolpyruvate [cytosol] + Sucrose [periplasm] -> Pyruvate [cytosol] + Sucrose 6-phosphate [cytosol]

128. Thymidine transport in via proton symport (periplasm)
   H+ [periplasm] + Thymidine [periplasm] <-> H+ [cytosol] + Thymidine [cytosol]

129. L-threonine efflux transport via proton antiport (periplasm)
   L-Threonine [cytosol] + H+ [periplasm] -> H+ [cytosol] + L-Threonine [periplasm]
   Genes: WP_087504683.1

130. L-valine reversible transport via proton symport (periplasm)
   H+ [periplasm] + L-Valine [periplasm] <-> H+ [cytosol] + L-Valine [cytosol]
   Genes: WP_087507656.1

131. Xanthine transport in via proton symport (periplasm)
   H+ [periplasm] + Xanthine [periplasm] -> H+ [cytosol] + Xanthine [cytosol]
   Genes: WP_087505290.1

132. D-xylose transport via ABC system (periplasm)
   ATP [cytosol] + H2O [cytosol] + D-Xylose [periplasm] -> ADP [cytosol] + H+ [cytosol] + Phosphate [cytosol] + D-Xylose [cytosol]
   Genes: WP_087504425.1 and WP_087504644.1 and WP_087504645.1

133. D-xylose transport in via proton symport (periplasm)
   H+ [periplasm] + D-Xylose [periplasm] -> H+ [cytosol] + D-Xylose [cytosol]
   Genes: WP_087505224.1

134. Arsenate reversible transport via symport (periplasm)
   H+ [periplasm] + Arsenate [periplasm] <-> Arsenate [cytosol] + H+ [cytosol]

135. Arsenate transporter via sodium antiport (periplasm)
   Arsenate [cytosol] + Sodium [periplasm] -> Sodium [cytosol] + Arsenate [periplasm]
   Genes: WP_087507516.1

136. D-arabinose transport via proton symport (periplasm)
   H+ [periplasm] + D Arabinose [periplasm] -> H+ [cytosol] + D Arabinose [cytosol]
   Genes: WP_087506062.1 or WP_087506997.1

137. D-arabinose transport via proton antiport (periplasm)
   H+ [periplasm] + D Arabinose [cytosol] -> H+ [cytosol] + D Arabinose [periplasm]
   Genes: WP_087505846.1

138. Formate transport via proton symport (uptake only, periplasm)
   Formate [periplasm] + H+ [periplasm] -> Formate [cytosol] + H+ [cytosol]
   Genes: WP_087505523.1

139. Formate transport via diffusion (cytoplasm to periplasm)
   Formate [cytosol] -> Formate [periplasm]
   Genes: WP_087505523.1

140. Oxalate:Formate antiporter (periplasm)
   Formate [cytosol] + Oxalate [periplasm] <-> Oxalate [cytosol] + Formate [periplasm]
   Genes: WP_087505416.1

141. Lactose transport via proton aniport (periplasm)
   Lactose [cytosol] + H+ [periplasm] -> H+ [cytosol] + Lactose [periplasm]
   Genes: WP_087504818.1

142. Lactose transport via proton symport (periplasm)
   H+ [periplasm] + Lactose [periplasm] <-> H+ [cytosol] + Lactose [cytosol]
   Genes: WP_087506855.1

Genes: WP_087507174.1, WP_087507175.1, WP_087507176.1, WP_087507177.1, WP_087505856.1, WP_087504784.1, WP_087505329.1, WP_087505826.1, WP_087505290.1, WP_087505509.1, WP_087507642.1, WP_087506997.1, WP_087507516.1, WP_087505111.1, WP_087506656.1, WP_087504954.1, WP_087505508.1, WP_087506062.1, WP_087505846.1, WP_087506671.1, WP_087505762.1, WP_087505523.1, WP_087505918.1, WP_087504317.1, WP_087506229.1, WP_087505224.1, WP_087504087.1, WP_087504973.1, WP_087504974.1, WP_087507064.1, WP_087507592.1, WP_087505332.1, WP_087504190.1, WP_087507319.1, WP_087507656.1, WP_087505873.1, WP_087505872.1, WP_087506096.1, WP_087505195.1, WP_087504320.1, WP_087505584.1, WP_087505709.1, WP_087504818.1, WP_087506855.1, WP_087504126.1, WP_087505991.1, WP_087505416.1, WP_087507282.1, WP_087507627.1, WP_087506460.1, WP_087505892.1, WP_087505893.1, WP_087505894.1, WP_087505895.1, WP_087505317.1, WP_087504683.1, WP_087504425.1, WP_087504644.1, WP_087504645.1

Subsystem: Transport, Inner Membrane